Protein glycosylation in Arthrobacter yangruifuii

Class: Protein modification. Proteins placed by automatic annotation (unreviewed entries).

Other members. Genes: GD627_13105 (A0A5N6MFX1)
